# syndecan signaling pathway

Organism: Rattus rattus
Source: Rat Genome Database Pathway Ontology annotations
Evidence codes: ISO sequence orthology

Syndecan family of proteoglycans appears to be involved in cell-adhesion, particularly cell-extracellular matrix (ECM) signaling and to integrate with the integrin pathway. They also appear to integrate directional cues important for neuronal migration, axon guidance and synapse formation.

Genes annotated directly: ISO from PID (101):
- Actn1 (actinin alpha 1)
- Adam12 (ADAM metallopeptidase domain 12)
- Agrp (agouti related neuropeptide)
- Aph1a (aph-1A gamma-secretase subunit)
- Bax (BCL2 associated X, apoptosis regulator)
- Bsg (basigin (Ok blood group))
- Cask (calcium/calmodulin dependent serine protein kinase)
- Casp3 (caspase 3)
- Cav2 (caveolin 2)
- Ccl5 (C-C motif chemokine ligand 5)
- Col10a1 (collagen type X alpha 1 chain)
- Col11a1 (collagen type XI alpha 1 chain)
- Col11a2 (collagen type XI alpha 2 chain)
- Col12a1 (collagen type XII alpha 1 chain)
- Col13a1 (collagen type XIII alpha 1 chain)
- Col14a1 (collagen type XIV alpha 1 chain)
- Col15a1 (collagen type XV alpha 1 chain)
- Col16a1 (collagen type XVI alpha 1 chain)
- Col17a1 (collagen type XVII alpha 1 chain)
- Col1a1 (collagen type I alpha 1 chain)
- Col1a2 (collagen type I alpha 2 chain)
- Col2a1 (collagen type II alpha 1 chain)
- Col3a1 (collagen type III alpha 1 chain)
- Col4a1 (collagen type IV alpha 1 chain)
- Col4a3 (collagen type IV alpha 3 chain)
- Col4a4 (collagen type IV alpha 4 chain)
- Col4a6 (collagen type IV alpha 6 chain)
- Col5a1 (collagen type V alpha 1 chain)
- Col5a2 (collagen type V alpha 2 chain)
- Col6a1 (collagen type VI alpha 1 chain)
- Col6a2 (collagen type VI alpha 2 chain)
- Col6a3 (collagen type VI alpha 3 chain)
- Col7a1 (collagen type VII alpha 1 chain)
- Col8a1 (collagen type VIII alpha 1 chain)
- Col8a2 (collagen type VIII alpha 2 chain)
- Col9a1 (collagen type IX alpha 1 chain)
- Col9a2 (collagen type IX alpha 2 chain)
- Col9a3 (collagen type IX alpha 3 chain)
- Csf2 (colony stimulating factor 2)
- Cttn (cortactin)
- Cxcl12 (C-X-C motif chemokine ligand 12)
- Cxcr4 (C-X-C motif chemokine receptor 4)
- Dnm2 (dynamin 2)
- Egfr (epidermal growth factor receptor)
- Epb41 (erythrocyte membrane protein band 4.1)
- Ephb2 (EPH receptor B2)
- Ezr (ezrin)
- F2 (coagulation factor II, thrombin)
- Fgf2 (fibroblast growth factor 2)
- Fgf6 (fibroblast growth factor 6)
- Fgfr1 (fibroblast growth factor receptor 1)
- Fn1 (fibronectin 1)
- Fyn (FYN proto-oncogene, Src family tyrosine kinase)
- Fzd7 (frizzled class receptor 7)
- Gipc1 (GIPC PDZ domain containing family member 1)
- Hgf (hepatocyte growth factor)
- Hpse (heparanase)
- Hras (HRas proto-oncogene, GTPase)
- Itga2 (integrin subunit alpha 2)
- Itga5 (integrin subunit alpha 5)
- Itgb1 (integrin subunit beta 1)
- Kng1 (kininogen 1)
- Lama1 (laminin subunit alpha 1)
- Lama3 (laminin subunit alpha 3)
- Lama5 (laminin subunit alpha 5)
- Mapk1 (mitogen-activated protein kinase 1)
- Mapk3 (mitogen-activated protein kinase 3)
- Mapk8 (mitogen-activated protein kinase 8)
- Mc4r (melanocortin 4 receptor)
- Mdk (midkine)
- Met (MET proto-oncogene, receptor tyrosine kinase)
- Mmp7 (matrix metallopeptidase 7)
- Mmp9 (matrix metallopeptidase 9)
- Ncan (neurocan)
- Ncstn (nicastrin)
- Nf1 (neurofibromin 1)
- Nudt16l1 (nudix hydrolase 16 like 1)
- Plg (plasminogen)
- Pomc (proopiomelanocortin)
- Ppib (peptidylprolyl isomerase B)
- Prkaca (protein kinase cAMP-activated catalytic subunit alpha)
- Prkca (protein kinase C alpha)
- Prkcd (protein kinase C delta)
- Psen1 (presenilin 1)
- Psenen (presenilin enhancer, gamma-secretase subunit)
- Ptn (pleiotrophin)
- Rac1 (Rac family small GTPase 1)
- Rack1 (receptor for activated C kinase 1)
- Rasa1 (RAS p21 protein activator 1)
- Rhoa (ras homolog family member A)
- Sdc1 (syndecan 1)
- Sdc2 (syndecan 2)
- Sdc3 (syndecan 3)
- Sdc4 (syndecan 4)
- Sdcbp (syndecan binding protein)
- Src (SRC proto-oncogene, non-receptor tyrosine kinase)
- Tfpi (tissue factor pathway inhibitor)
- Tgfb1 (transforming growth factor beta 1)
- Thbs1 (thrombospondin 1)
- Tnc (tenascin C)
- Trappc4 (trafficking protein particle complex subunit 4)

Identifier: PW:0000659
Parent terms: is a cell-extracellular matrix signaling pathway; is a proteoglycan signaling pathway
